Pathway: Alanine, aspartate and glutamate metabolism - Spiroplasma clarkii
KEGG pathway scla00250
Organism: Spiroplasma clarkii (Prokaryotes > Bacteria > Mycoplasmatota > Spiroplasma)
The steps and any description are KEGG's general ones. This genome's genes are matched to them by orthology.
Class: Metabolism > Amino acid metabolism

[Reactions]
- L-Aspartate => L-Asparagine. ATP + L-Aspartate + Ammonia <=> AMP + Diphosphate + L-Asparagine (R00483, EC 6.3.1.1). Catalysed by aspartate--ammonia ligase: asnA (SCLARK_00102).
- N6-(1,2-Dicarboxyethyl)-AMP => Fumarate. N6-(1,2-Dicarboxyethyl)-AMP <=> Fumarate + AMP (R01083, EC 4.3.2.2). Catalysed by adenylosuccinate lyase: SCLARK_0051.
